Chromatin organisation > DNA methylation > ROS1-mediated DNA demethylation > ROS1-recruitment complex
Arabidopsis thaliana, MapMan bin assignment (MapMan store resource 532)

Identifier: 12.5.3.2
Parent bin: Chromatin organisation > DNA methylation > ROS1-mediated DNA demethylation
Child terms with annotated genes: Chromatin organisation > DNA methylation > ROS1-mediated DNA demethylation > ROS1-recruitment complex > methylation reader component MBD7 (1); Chromatin organisation > DNA methylation > ROS1-mediated DNA demethylation > ROS1-recruitment complex > component IDM1 (1); Chromatin organisation > DNA methylation > ROS1-mediated DNA demethylation > ROS1-recruitment complex > component IDM2/IDM3 (2); Chromatin organisation > DNA methylation > ROS1-mediated DNA demethylation > ROS1-recruitment complex > transposon-derived factor HDP1 (2); Chromatin organisation > DNA methylation > ROS1-mediated DNA demethylation > ROS1-recruitment complex > transposon-derived factor HDP2 (1)

Chromatin organisation > DNA methylation > ROS1-mediated DNA demethylation > ROS1-recruitment complex > methylation reader component MBD7 (1):
- MBD7 (methyl-CPG-binding domain 7)

Chromatin organisation > DNA methylation > ROS1-mediated DNA demethylation > ROS1-recruitment complex > component IDM1 (1):
ROS4

Chromatin organisation > DNA methylation > ROS1-mediated DNA demethylation > ROS1-recruitment complex > component IDM2/IDM3 (2):
AT1G54840 AT1G20870

Chromatin organisation > DNA methylation > ROS1-mediated DNA demethylation > ROS1-recruitment complex > transposon-derived factor HDP1 (2):
AT1G72270 EMB2788

Chromatin organisation > DNA methylation > ROS1-mediated DNA demethylation > ROS1-recruitment complex > transposon-derived factor HDP2 (1):
AT4G31270
